A KEGG organism pathway
Organism: Corynebacterium resistens (Prokaryotes > Bacteria > Actinomycetota > Corynebacterium)
The steps and any description are KEGG's general ones. This genome's genes are matched to them by orthology.

Reaction sequence 1:
1. Pyruvate => (S)-2-Acetolactate. (S)-2-Acetolactate + CO2 <=> 2 Pyruvate (R00226, EC 2.2.1.6). Catalysed by acetolactate synthase I/II/III large subunit: CRES_0661, ilvB (CRES_1372); acetolactate synthase I/III small subunit: ilvN (CRES_1371).
2. (S)-2-Acetolactate <=> 3-Hydroxy-3-methyl-2-oxobutanoic acid (R05071, EC 1.1.1.86). Catalysed by ketol-acid reductoisomerase: ilvC (CRES_1370).
3. 3-Hydroxy-3-methyl-2-oxobutanoic acid <=> (R)-2,3-Dihydroxy-3-methylbutanoate. (R)-2,3-Dihydroxy-3-methylbutanoate + NADP+ <=> 3-Hydroxy-3-methyl-2-oxobutanoic acid + NADPH + H+ (R04440, EC 1.1.1.86). Catalysed by ketol-acid reductoisomerase: ilvC.
- Alternative to steps 2-3: (S)-2-Acetolactate => (R)-2,3-Dihydroxy-3-methylbutanoate. (R)-2,3-Dihydroxy-3-methylbutanoate + NADP+ <=> (S)-2-Acetolactate + NADPH + H+ (R04439, EC 1.1.1.86). Catalysed by ketol-acid reductoisomerase: ilvC.
4. (R)-2,3-Dihydroxy-3-methylbutanoate => 3-Methyl-2-oxobutanoic acid. (R)-2,3-Dihydroxy-3-methylbutanoate <=> 3-Methyl-2-oxobutanoic acid + H2O (R04441, EC 4.2.1.9). Catalysed by dihydroxy-acid dehydratase: ilvD (CRES_1375).
5. 3-Methyl-2-oxobutanoic acid => L-Valine. L-Valine + 2-Oxoglutarate <=> 3-Methyl-2-oxobutanoic acid + L-Glutamate (R01214, EC 2.6.1.42). Catalysed by branched-chain amino acid aminotransferase: ilvE (CRES_0749).
6. New starting compound: 2-Oxobutanoate => (S)-2-Aceto-2-hydroxybutanoate. Pyruvate + 2-Oxobutanoate <=> (S)-2-Aceto-2-hydroxybutanoate + CO2 (R08648, EC 2.2.1.6). Catalysed by acetolactate synthase I/II/III large subunit: CRES_0661, ilvB; acetolactate synthase I/III small subunit: ilvN.
7. (S)-2-Aceto-2-hydroxybutanoate <=> (R)-3-Hydroxy-3-methyl-2-oxopentanoate (R05069, EC 1.1.1.86). Catalysed by ketol-acid reductoisomerase: ilvC.
8. (R)-3-Hydroxy-3-methyl-2-oxopentanoate <=> (R)-2,3-Dihydroxy-3-methylpentanoate. (R)-2,3-Dihydroxy-3-methylpentanoate + NADP+ <=> (R)-3-Hydroxy-3-methyl-2-oxopentanoate + NADPH + H+ (R05068, EC 1.1.1.86). Catalysed by ketol-acid reductoisomerase: ilvC.
9. (R)-2,3-Dihydroxy-3-methylpentanoate => (S)-3-Methyl-2-oxopentanoic acid. (R)-2,3-Dihydroxy-3-methylpentanoate <=> (S)-3-Methyl-2-oxopentanoic acid + H2O (R05070, EC 4.2.1.9). Catalysed by dihydroxy-acid dehydratase: ilvD.
10. (S)-3-Methyl-2-oxopentanoic acid => L-Isoleucine. L-Isoleucine + 2-Oxoglutarate <=> (S)-3-Methyl-2-oxopentanoic acid + L-Glutamate (R02199, EC 2.6.1.42). Catalysed by branched-chain amino acid aminotransferase: ilvE.

Reaction sequence 2:
1. 3-Methyl-2-oxobutanoic acid + Acetyl-CoA => alpha-Isopropylmalate. alpha-Isopropylmalate + CoA <=> Acetyl-CoA + 3-Methyl-2-oxobutanoic acid + H2O (R01213, EC 2.3.3.13). Catalysed by 2-isopropylmalate synthase: leuA (CRES_2058).
2. alpha-Isopropylmalate <=> (2R,3S)-3-Isopropylmalate. alpha-Isopropylmalate <=> 2-Isopropylmaleate + H2O (R03968, EC 4.2.1.33). Catalysed by 3-isopropylmalate/(R)-2-methylmalate dehydratase large subunit: leuC (CRES_1315); 3-isopropylmalate/(R)-2-methylmalate dehydratase small subunit: leuD (CRES_1314). Then: (2R,3S)-3-Isopropylmalate <=> 2-Isopropylmaleate + H2O (R04001, EC 4.2.1.33). Catalysed by 3-isopropylmalate/(R)-2-methylmalate dehydratase large subunit: leuC; 3-isopropylmalate/(R)-2-methylmalate dehydratase small subunit: leuD.
3. (2R,3S)-3-Isopropylmalate => 4-Methyl-2-oxopentanoate. (2R,3S)-3-Isopropylmalate + NAD+ <=> (2S)-2-Isopropyl-3-oxosuccinate + NADH + H+ (R04426, EC 1.1.1.85). Catalysed by 3-isopropylmalate dehydrogenase: leuB (CRES_1363). Then: 4-Methyl-2-oxopentanoate + CO2 <=> (2S)-2-Isopropyl-3-oxosuccinate (R01652). Non-enzymatic.

Reaction sequence 3 (genes listed for only part of it):
1. Pyruvate => (R)-2-Methylmalate. Reaction R07399. No gene is listed for this step.
2. (R)-2-Methylmalate => 2-Methylmaleate. (R)-2-Methylmalate <=> 2-Methylmaleate + H2O (R03896, EC 4.2.1.35). Catalysed by 3-isopropylmalate/(R)-2-methylmalate dehydratase large subunit: leuC; 3-isopropylmalate/(R)-2-methylmalate dehydratase small subunit: leuD.
3. 2-Methylmaleate => D-erythro-3-Methylmalate. 2-Methylmaleate + H2O <=> D-erythro-3-Methylmalate (R03898, EC 4.2.1.35). Catalysed by 3-isopropylmalate/(R)-2-methylmalate dehydratase large subunit: leuC; 3-isopropylmalate/(R)-2-methylmalate dehydratase small subunit: leuD.
4. D-erythro-3-Methylmalate => 2-Oxobutanoate. 2-Oxobutanoate + CO2 + NADH + H+ <=> D-erythro-3-Methylmalate + NAD+ (R00994, EC 1.1.1.85). Catalysed by 3-isopropylmalate dehydrogenase: leuB.

Further reactions:
- L-Threonine => 2-Oxobutanoate. L-Threonine <=> 2-Oxobutanoate + Ammonia (R00996, EC 4.3.1.19). Catalysed by threonine dehydratase: ilvA (CRES_1388).
- 3-Methyl-2-oxobutanoic acid <=> L-Valine. L-Valine + Pyruvate <=> 3-Methyl-2-oxobutanoic acid + L-Alanine (R01215, EC 2.6.1.66). Catalysed by alanine-synthesizing transaminase: alaT (CRES_0073).
- L-Leucine <=> 4-Methyl-2-oxopentanoate. L-Leucine + 2-Oxoglutarate <=> 4-Methyl-2-oxopentanoate + L-Glutamate (R01090, EC 2.6.1.42). Catalysed by branched-chain amino acid aminotransferase: ilvE.

This pathway is Valine, leucine and isoleucine biosynthesis - Corynebacterium resistens.
KEGG pathway crd00290
Class: Metabolism > Amino acid metabolism

Modules complete in this genome:
- Valine/isoleucine biosynthesis, pyruvate => valine / 2-oxobutanoate => isoleucine (M00019)
- Isoleucine biosynthesis, threonine => 2-oxobutanoate => isoleucine (M00570)
- Leucine biosynthesis, 2-oxoisovalerate => 2-oxoisocaproate (M00432)
